Organism: Ptilorrhoa leucosticta. Proteins placed by automatic annotation (unreviewed entries).

Sub-pathway: AMP from adenine
Step 1 of 1: adenine phosphoribosyltransferase (EC 2.4.2.7). Genes: Aprt (PTILEU_R13944, A0A7K8MK04)
  AMP + diphosphate = 5-phospho-alpha-D-ribose 1-diphosphate + adenine [RHEA:16609]

Sub-pathway: AMP from adenosine
Step 1 of 1: adenosine kinase (EC 2.7.1.20). Genes: Adk (PTILEU_R01579, A0A7K8LRR9)
  adenosine + ATP = AMP + ADP + H(+) [RHEA:20824]

Pathway: AMP biosynthesis via salvage pathway (purine metabolism) in Ptilorrhoa leucosticta.
